EMBL GEMs Polaribacter atrinae KACC 17473: Glycerophospholipid metabolism
Organism: Polaribacter atrinae KACC 17473
100 reactions and 12 genes.
The model file names no subsystems; reactions are grouped by the subsystem or pathway that their identifiers have in BiGG, VMH, KEGG or MetaCyc, so a group may be only a fragment of its pathway.

1. 2-acyl-glycerophospho-ethanolamine acyltransferase (n-C14:1) (2AGPEAT141)
   2-Acyl-sn-glycero-3-phosphoethanolamine (n-C14:1) + ATP + Tetradecenoate (n-C14:1) → AMP + Phosphatidylethanolamine (ditetradec-7-enoyl, n-C14:1) + Diphosphate  (cytosol)
   Genes: WP_068449474.1

2. 2-acyl-glycerophospho-ethanolamine acyltransferase (n-C16:0) (2AGPEAT160), EC 2.3.1.40
   2-Acyl-sn-glycero-3-phosphoethanolamine (n-C16:0) + ATP + Hexadecanoate (n-C16:0) → AMP + Phosphatidylethanolamine (dihexadecanoyl, n-C16:0) + Diphosphate  (cytosol)
   Genes: WP_068449474.1

3. 2-acyl-glycerophospho-ethanolamine acyltransferase (n-C18:0) (2AGPEAT180), EC 2.3.1.40
   2-Acyl-sn-glycero-3-phosphoethanolamine (n-C18:0) + ATP + Octadecanoate (n-C18:0) → AMP + Phosphatidylethanolamine (dioctadecanoyl, n-C18:0) + Diphosphate  (cytosol)
   Genes: WP_068449474.1

4. 2-acyl-glycerophospho-glycerol acyltransferase (n-C12:0) (2AGPGAT120)
   2-Acyl-sn-glycero-3-phosphoglycerol (n-C12:0) + ATP + Dodecanoate (n-C12:0) → AMP + Phosphatidylglycerol (didodecanoyl, n-C12:0) + Diphosphate  (cytosol)
   Genes: WP_068449474.1

5. 2-acyl-glycerophospho-glycerol acyltransferase (n-C14:0) (2AGPGAT140)
   2-Acyl-sn-glycero-3-phosphoglycerol (n-C14:0) + ATP + Tetradecanoate (n-C14:0) → AMP + Phosphatidylglycerol (ditetradecanoyl, n-C14:0) + Diphosphate  (cytosol)
   Genes: WP_068449474.1

6. 2-acyl-glycerophospho-glycerol acyltransferase (n-C14:1) (2AGPGAT141)
   2-Acyl-sn-glycero-3-phosphoglycerol (n-C14:1) + ATP + Tetradecenoate (n-C14:1) → AMP + Phosphatidylglycerol (ditetradec-7-enoyl, n-C14:1) + Diphosphate  (cytosol)
   Genes: WP_068449474.1

7. 2-acyl-glycerophospho-glycerol acyltransferase (n-C16:1) (2AGPGAT161)
   2-Acyl-sn-glycero-3-phosphoglycerol (n-C16:1) + ATP + Hexadecenoate (n-C16:1) → AMP + Phosphatidylglycerol (dihexadec-9-enoyl, n-C16:1) + Diphosphate  (cytosol)
   Genes: WP_068449474.1

8. 2-acyl-glycerophospho-glycerol acyltransferase (n-C18:0) (2AGPGAT180)
   2-Acyl-sn-glycero-3-phosphoglycerol (n-C18:0) + ATP + Octadecanoate (n-C18:0) → AMP + Phosphatidylglycerol (dioctadecanoyl, n-C18:0) + Diphosphate  (cytosol)
   Genes: WP_068449474.1

9. Diacylglycerol kinase (n-C12:0) (DAGK120)
   1,2-Diacyl-sn-glycerol (didodecanoyl, n-C12:0) + ATP → ADP + H+ + 1,2-didodecanoyl-sn-glycerol 3-phosphate  (cytosol)

10. CDP-diacylglycerol synthetase (n-C12:0) (DASYN120), EC 2.7.7.41
   CTP + H+ + 1,2-didodecanoyl-sn-glycerol 3-phosphate → CDP-1,2-didodecanoylglycerol + Diphosphate  (cytosol)
   Genes: WP_068449701.1

11. Phosphatidylserine syntase (n-C12:0) (PSSA120), EC 2.7.8.8
   CDP-1,2-didodecanoylglycerol + L-Serine → CMP + H+ + Phosphatidylserine (didodecanoyl, n-C12:0)  (cytosol)
   Genes: WP_068448403.1

12. Phosphatidylserine decarboxylase (n-C12:0) (PSD120), EC 4.1.1.65
   H+ + Phosphatidylserine (didodecanoyl, n-C12:0) → CO2 + Phosphatidylethanolamine (didodecanoyl, n-C12:0)  (cytosol)
   Genes: WP_068450688.1

13. Diacylglycerol kinase (n-C14:0) (DAGK140)
   1,2-Diacyl-sn-glycerol (ditetradecanoyl, n-C14:0) + ATP → ADP + H+ + 1,2-ditetradecanoyl-sn-glycerol 3-phosphate  (cytosol)

14. CDP-diacylglycerol synthetase (n-C14:0) (DASYN140), EC 2.7.7.41
   CTP + H+ + 1,2-ditetradecanoyl-sn-glycerol 3-phosphate → CDP-1,2-ditetradecanoylglycerol + Diphosphate  (cytosol)
   Genes: WP_068449701.1

15. Phosphatidylserine syntase (n-C14:0) (PSSA140)
   CDP-1,2-ditetradecanoylglycerol + L-Serine → CMP + H+ + Phosphatidylserine (ditetradecanoyl, n-C14:0)  (cytosol)
   Genes: WP_068448403.1

16. Phosphatidylserine decarboxylase (n-C14:0) (PSD140)
   H+ + Phosphatidylserine (ditetradecanoyl, n-C14:0) → CO2 + Phosphatidylethanolamine (ditetradecanoyl, n-C14:0)  (cytosol)
   Genes: WP_068450688.1

17. Glycerophosphodiester phosphodiesterase (Glycerophosphocholine) (GPDDA1), EC 3.1.4.46
   Sn-Glycero-3-phosphocholine + H2O → Choline + Glycerol 3-phosphate + H+  (cytosol)
   Genes: WP_068448678.1 or WP_082864282.1

18. Glycerol-3-phosphate acyltransferase (C12:0) (G3PAT120), EC 2.3.1.15
   Dodecanoyl-ACP (n-C12:0ACP) + Glycerol 3-phosphate → 1-dodecanoyl-sn-glycerol 3-phosphate + Acyl carrier protein  (cytosol)

19. 1-tetradecanoyl-sn-glycerol 3-phosphate O-acyltransferase (n-C12:0) (AGPAT120), EC 2.3.1.51
   1-dodecanoyl-sn-glycerol 3-phosphate + Dodecanoyl-ACP (n-C12:0ACP) → Acyl carrier protein + 1,2-didodecanoyl-sn-glycerol 3-phosphate  (cytosol)
   Genes: WP_068447456.1 or WP_068450728.1

20. Glycerol-3-phosphate acyltransferase (C14:0) (G3PAT140), EC 2.3.1.15
   Glycerol 3-phosphate + Myristoyl-ACP (n-C14:0ACP) → 1-tetradecanoyl-sn-glycerol 3-phosphate + Acyl carrier protein  (cytosol)

21. 1-tetradecanoyl-sn-glycerol 3-phosphate O-acyltransferase (n-C14:0) (AGPAT140), EC 2.3.1.51
   1-tetradecanoyl-sn-glycerol 3-phosphate + Myristoyl-ACP (n-C14:0ACP) → Acyl carrier protein + 1,2-ditetradecanoyl-sn-glycerol 3-phosphate  (cytosol)
   Genes: WP_068450728.1

22. Glycerol-3-phosphate acyltransferase (C14:1) (G3PAT141), EC 2.3.1.15
   Glycerol 3-phosphate + Cis-tetradec-7-enoyl-[acyl-carrier protein] (n-C14:1) → 1-tetradec-7-enoyl-sn-glycerol 3-phosphate + Acyl carrier protein  (cytosol)

23. 1-tetradec-7-enoyl-sn-glycerol 3-phosphate O-acyltransferase (n-C14:1) (AGPAT141), EC 2.3.1.51
   1-tetradec-7-enoyl-sn-glycerol 3-phosphate + Cis-tetradec-7-enoyl-[acyl-carrier protein] (n-C14:1) → Acyl carrier protein + 1,2-ditetradec-7-enoyl-sn-glycerol 3-phosphate  (cytosol)

24. Glycerol-3-phosphate acyltransferase (C16:0) (G3PAT160), EC 2.3.1.15
   Glycerol 3-phosphate + Palmitoyl-ACP (n-C16:0ACP) → 1-hexadecanoyl-sn-glycerol 3-phosphate + Acyl carrier protein  (cytosol)

25. 1-hexadecanoyl-sn-glycerol 3-phosphate O-acyltransferase (n-C16:0) (AGPAT160), EC 2.3.1.51
   1-hexadecanoyl-sn-glycerol 3-phosphate + Palmitoyl-ACP (n-C16:0ACP) → Acyl carrier protein + 1,2-dihexadecanoyl-sn-glycerol 3-phosphate  (cytosol)
   Genes: WP_068447456.1 or WP_068449157.1 or WP_068450728.1

26. CDP-diacylglycerol synthetase (n-C16:0) (DASYN160), EC 2.7.7.41
   CTP + H+ + 1,2-dihexadecanoyl-sn-glycerol 3-phosphate → CDP-1,2-dihexadecanoylglycerol + Diphosphate  (cytosol)
   Genes: WP_068449701.1

27. Phosphatidylglycerol synthase (n-C16:0) (PGSA160), EC 2.7.8.5
   CDP-1,2-dihexadecanoylglycerol + Glycerol 3-phosphate → CMP + H+ + Phosphatidylglycerophosphate (dihexadecanoyl, n-C16:0)  (cytosol)

28. Phosphatidylglycerol phosphate phosphatase (n-C16:0) (PGPP160), EC 3.1.3.27
   H2O + Phosphatidylglycerophosphate (dihexadecanoyl, n-C16:0) → Phosphatidylglycerol (dihexadecanoyl, n-C16:0) + Phosphate  (cytosol)

29. Phosphatidylserine syntase (n-C16:0) (PSSA160), EC 2.7.8.8
   CDP-1,2-dihexadecanoylglycerol + L-Serine → CMP + H+ + Phosphatidylserine (dihexadecanoyl, n-C16:0)  (cytosol)
   Genes: WP_068448403.1

30. Phosphatidylserine decarboxylase (n-C16:0) (PSD160), EC 4.1.1.65
   H+ + Phosphatidylserine (dihexadecanoyl, n-C16:0) → CO2 + Phosphatidylethanolamine (dihexadecanoyl, n-C16:0)  (cytosol)
   Genes: WP_068450688.1

31. Glycerol-3-phosphate acyltransferase (C16:1) (G3PAT161), EC 2.3.1.15
   Glycerol 3-phosphate + Cis-hexadec-9-enoyl-[acyl-carrier protein] (n-C16:1) → 1-hexadec-9-enoyl-sn-glycerol 3-phosphate + Acyl carrier protein  (cytosol)

32. 1-hexadec-7-enoyl-sn-glycerol 3-phosphate O-acyltransferase (n-C16:1) (AGPAT161), EC 2.3.1.51
   1-hexadec-9-enoyl-sn-glycerol 3-phosphate + Cis-hexadec-9-enoyl-[acyl-carrier protein] (n-C16:1) → Acyl carrier protein + 1,2-dihexadec-9-enoyl-sn-glycerol 3-phosphate  (cytosol)
   Genes: WP_068447456.1 or WP_068450728.1

33. CDP-diacylglycerol synthetase (n-C16:1) (DASYN161), EC 2.7.7.41
   CTP + H+ + 1,2-dihexadec-9-enoyl-sn-glycerol 3-phosphate → CDP-1,2-dihexadec-9-enoylglycerol + Diphosphate  (cytosol)
   Genes: WP_068449701.1

34. Phosphatidylglycerol synthase (n-C16:1) (PGSA161), EC 2.7.8.5
   CDP-1,2-dihexadec-9-enoylglycerol + Glycerol 3-phosphate → CMP + H+ + Phosphatidylglycerophosphate (dihexadec-9-enoyl, n-C16:1)  (cytosol)

35. Phosphatidylserine syntase (n-C16:1) (PSSA161), EC 2.7.8.8
   CDP-1,2-dihexadec-9-enoylglycerol + L-Serine → CMP + H+ + Phosphatidylserine (dihexadec-9-enoyl, n-C16:1)  (cytosol)
   Genes: WP_068448403.1

36. Phosphatidylserine decarboxylase (n-C16:1) (PSD161), EC 4.1.1.65
   H+ + Phosphatidylserine (dihexadec-9-enoyl, n-C16:1) → CO2 + Phosphatidylethanolamine (dihexadec-9enoyl, n-C16:1)  (cytosol)
   Genes: WP_068450688.1

37. Glycerol-3-phosphate acyltransferase (C18:0) (G3PAT180), EC 2.3.1.15
   Glycerol 3-phosphate + Octadecanoyl-ACP (n-C18:0ACP) → 1-octadecanoyl-sn-glycerol 3-phosphate + Acyl carrier protein  (cytosol)

38. 1-octadecanoyl-sn-glycerol 3-phosphate O-acyltransferase (n-C18:0) (AGPAT180), EC 2.3.1.51
   1-octadecanoyl-sn-glycerol 3-phosphate + Octadecanoyl-ACP (n-C18:0ACP) → Acyl carrier protein + 1,2-dioctadecanoyl-sn-glycerol 3-phosphate  (cytosol)
   Genes: WP_068447456.1 or WP_068450728.1

39. CDP-diacylglycerol synthetase (n-C18:0) (DASYN180), EC 2.7.7.41
   CTP + H+ + 1,2-dioctadecanoyl-sn-glycerol 3-phosphate → CDP-1,2-dioctadecanoylglycerol + Diphosphate  (cytosol)
   Genes: WP_068449701.1

40. Phosphatidylglycerol synthase (n-C18:0) (PGSA180), EC 2.7.8.5
   CDP-1,2-dioctadecanoylglycerol + Glycerol 3-phosphate → CMP + H+ + Phosphatidylglycerophosphate (dioctadecanoyl, n-C18:0)  (cytosol)

41. Phosphatidylserine syntase (n-C18:0) (PSSA180), EC 2.7.8.8
   CDP-1,2-dioctadecanoylglycerol + L-Serine → CMP + H+ + Phosphatidylserine (dioctadecanoyl, n-C18:0)  (cytosol)
   Genes: WP_068448403.1

42. Phosphatidylserine decarboxylase (n-C18:0) (PSD180), EC 4.1.1.65
   H+ + Phosphatidylserine (dioctadecanoyl, n-C18:0) → CO2 + Phosphatidylethanolamine (dioctadecanoyl, n-C18:0)  (cytosol)
   Genes: WP_068450688.1

43. Glycerol-3-phosphate acyltransferase (C18:1) (G3PAT181), EC 2.3.1.15
   Glycerol 3-phosphate + Cis-octadec-11-enoyl-[acyl-carrier protein] (n-C18:1) → 1-octadec-11-enoyl-sn-glycerol 3-phosphate + Acyl carrier protein  (cytosol)

44. 1-octadec-7-enoyl-sn-glycerol 3-phosphate O-acyltransferase (n-C18:1) (AGPAT181), EC 2.3.1.51
   1-octadec-11-enoyl-sn-glycerol 3-phosphate + Cis-octadec-11-enoyl-[acyl-carrier protein] (n-C18:1) → Acyl carrier protein + 1,2-dioctadec-11-enoyl-sn-glycerol 3-phosphate  (cytosol)
   Genes: WP_068447456.1 or WP_068450728.1

45. CDP-diacylglycerol synthetase (n-C18:1) (DASYN181), EC 2.7.7.41
   CTP + H+ + 1,2-dioctadec-11-enoyl-sn-glycerol 3-phosphate → CDP-1,2-dioctadec-11-enoylglycerol + Diphosphate  (cytosol)
   Genes: WP_068449701.1

46. Phosphatidylglycerol synthase (n-C18:1) (PGSA181), EC 2.7.8.5
   CDP-1,2-dioctadec-11-enoylglycerol + Glycerol 3-phosphate → CMP + H+ + Phosphatidylglycerophosphate (dioctadec-11-enoyl, n-C18:1)  (cytosol)

47. Phosphatidylglycerol phosphate phosphatase (n-C18:1) (PGPP181), EC 3.1.3.27
   H2O + Phosphatidylglycerophosphate (dioctadec-11-enoyl, n-C18:1) → Phosphatidylglycerol (dioctadec-11-enoyl, n-C18:1) + Phosphate  (cytosol)

48. Phosphatidylserine syntase (n-C18:1) (PSSA181), EC 2.7.8.8
   CDP-1,2-dioctadec-11-enoylglycerol + L-Serine → CMP + H+ + Phosphatidylserine (dioctadec-11-enoyl, n-C18:1)  (cytosol)
   Genes: WP_068448403.1

49. Phosphatidylserine decarboxylase (n-C18:1) (PSD181), EC 4.1.1.65
   H+ + Phosphatidylserine (dioctadec-11-enoyl, n-C18:1) → CO2 + Phosphatidylethanolamine (dioctadec-11-enoyl, n-C18:1)  (cytosol)
   Genes: WP_068450688.1

50. Glycerol-3-phosphate dehydrogenase (NAD) (G3PD1), EC 1.1.1.94
   Glycerol 3-phosphate + NAD+ ⇌ Dihydroxyacetone phosphate + H+ + NADH  (cytosol)
   Genes: WP_068447892.1

51. Glycerol 3 phosphate dehydrogenase  menaquinone 7 (G3PD4)
   Glycerol 3-phosphate + Menaquinone 7 → Dihydroxyacetone phosphate + Menaquinol 7  (cytosol)
   Genes: WP_068447897.1

52. Glycerophosphodiester phosphodiesterase (Glycerophosphocholine) (GPDDA1pp), EC 3.1.4.46
   Sn-Glycero-3-phosphocholine + H2O → Choline + Glycerol 3-phosphate + H+  (periplasm)
   Genes: WP_068448678.1

53. Glycerophosphodiester phosphodiesterase (Glycerophosphoethanolamine) (GPDDA2), EC 3.1.4.46
   Sn-Glycero-3-phosphoethanolamine + H2O → Ethanolamine + Glycerol 3-phosphate + H+  (cytosol)
   Genes: WP_068448678.1 or WP_082864282.1

54. Glycerophosphodiester phosphodiesterase (Glycerophosphoserine) (GPDDA3), EC 3.1.4.46
   Glycerophosphoserine + H2O → Glycerol 3-phosphate + H+ + L-Serine  (cytosol)
   Genes: WP_068448678.1 or WP_082864282.1

55. Glycerophosphodiester phosphodiesterase (Glycerophosphoserine) (GPDDA3pp), EC 3.1.4.46
   Glycerophosphoserine + H2O → Glycerol 3-phosphate + H+ + L-Serine  (periplasm)
   Genes: WP_068448678.1

56. Glycerophosphodiester phosphodiesterase (Glycerophosphoglycerol) (GPDDA4), EC 3.1.4.46
   Glycerophosphoglycerol + H2O → Glycerol + Glycerol 3-phosphate + H+  (cytosol)
   Genes: WP_068448678.1 or WP_082864282.1

57. Glycerophosphodiester phosphodiesterase (Glycerophosphoinositol) (GPDDA5), EC 3.1.4.44
   Sn-Glycero-3-phospho-1-inositol + H2O → Glycerol 3-phosphate + H+ + Myo-Inositol  (cytosol)
   Genes: WP_068448678.1 or WP_082864282.1

58. Glycerophosphodiester phosphodiesterase (Glycerophosphoinositol) (GPDDA5pp), EC 3.1.4.44
   Sn-Glycero-3-phospho-1-inositol + H2O → Glycerol 3-phosphate + H+ + Myo-Inositol  (periplasm)
   Genes: WP_068448678.1

59. Phosphatidate phosphatase (periplasmic, n-C12:0) (PAPA120pp)
   H2O + 1,2-didodecanoyl-sn-glycerol 3-phosphate → 1,2-Diacyl-sn-glycerol (didodecanoyl, n-C12:0) + Phosphate  (periplasm)

60. Phosphatidate phosphatase (periplasmic, n-C14:0) (PAPA140pp)
   H2O + 1,2-ditetradecanoyl-sn-glycerol 3-phosphate → 1,2-Diacyl-sn-glycerol (ditetradecanoyl, n-C14:0) + Phosphate  (periplasm)

61. Phosphatidylglycerol phosphate phosphatase (periplasm, n-C16:1) (PGPP161pp), EC 3.1.3.27
   H2O + Phosphatidylglycerophosphate (dihexadec-9-enoyl, n-C16:1) → Phosphatidylglycerol (dihexadec-9-enoyl, n-C16:1) + Phosphate  (periplasm)

62. Phospholipase A1 (phosphatidylglycerol, n-C16:1) (periplasm) (PLIPA1G161pp)
   H2O + Phosphatidylglycerol (dihexadec-9-enoyl, n-C16:1) → 2-Acyl-sn-glycero-3-phosphoglycerol (n-C16:1) + H+ + Hexadecenoate (n-C16:1)  (periplasm)

63. Phospholipase A2 (phosphatidylglycerol, n-C16:1) (periplasm) (PLIPA2G161pp)
   H2O + Phosphatidylglycerol (dihexadec-9-enoyl, n-C16:1) → 1-Acyl-sn-glycero-3-phosphoglycerol (n-C16:1) + H+ + Hexadecenoate (n-C16:1)  (periplasm)

64. Lysophospholipase L1 (2-acylglycerophosphoglycerol, n-C16:1) (periplasm) (LPLIPAL1G161pp)
   1-Acyl-sn-glycero-3-phosphoglycerol (n-C16:1) + H2O → Glycerophosphoglycerol + H+ + Hexadecenoate (n-C16:1)  (periplasm)
   Genes: WP_068452929.1

65. Glycerophosphodiester phosphodiesterase (Glycerophosphoglycerol) (GPDDA4pp), EC 3.1.4.46
   Glycerophosphoglycerol + H2O → Glycerol + Glycerol 3-phosphate + H+  (periplasm)
   Genes: WP_068448678.1

66. Phosphatidylglycerol phosphate phosphatase (periplasm, n-C18:0) (PGPP180pp), EC 3.1.3.27
   H2O + Phosphatidylglycerophosphate (dioctadecanoyl, n-C18:0) → Phosphatidylglycerol (dioctadecanoyl, n-C18:0) + Phosphate  (periplasm)

67. Phospholipase A1 (phosphatidylglycerol, n-C18:0) (periplasm) (PLIPA1G180pp)
   H2O + Phosphatidylglycerol (dioctadecanoyl, n-C18:0) → 2-Acyl-sn-glycero-3-phosphoglycerol (n-C18:0) + H+ + Octadecanoate (n-C18:0)  (periplasm)

68. Phospholipase A2 (phosphatidylglycerol, n-C18:0) (periplasm) (PLIPA2G180pp)
   H2O + Phosphatidylglycerol (dioctadecanoyl, n-C18:0) → 1-Acyl-sn-glycero-3-phosphoglycerol (n-C18:0) + H+ + Octadecanoate (n-C18:0)  (periplasm)

69. Lysophospholipase L1 (2-acylglycerophosphoglycerol, n-C18:0) (periplasm) (LPLIPAL1G180pp)
   1-Acyl-sn-glycero-3-phosphoglycerol (n-C18:0) + H2O → Glycerophosphoglycerol + H+ + Octadecanoate (n-C18:0)  (periplasm)
   Genes: WP_068452929.1

70. Phospholipase A1 (phosphatidylethanolamine, n-C14:1) (periplasm) (PLIPA1E141pp)
   H2O + Phosphatidylethanolamine (ditetradec-7-enoyl, n-C14:1) → 2-Acyl-sn-glycero-3-phosphoethanolamine (n-C14:1) + H+ + Tetradecenoate (n-C14:1)  (periplasm)

71. Phospholipase A1 (phosphatidylglycerol, n-C12:0) (periplasm) (PLIPA1G120pp)
   H2O + Phosphatidylglycerol (didodecanoyl, n-C12:0) → 2-Acyl-sn-glycero-3-phosphoglycerol (n-C12:0) + Dodecanoate (n-C12:0) + H+  (periplasm)

72. Phospholipase A1 (phosphatidylglycerol, n-C14:0) (periplasm) (PLIPA1G140pp)
   H2O + Phosphatidylglycerol (ditetradecanoyl, n-C14:0) → 2-Acyl-sn-glycero-3-phosphoglycerol (n-C14:0) + H+ + Tetradecanoate (n-C14:0)  (periplasm)

73. Phospholipase A1 (phosphatidylglycerol, n-C14:1) (periplasm) (PLIPA1G141pp)
   H2O + Phosphatidylglycerol (ditetradec-7-enoyl, n-C14:1) → 2-Acyl-sn-glycero-3-phosphoglycerol (n-C14:1) + H+ + Tetradecenoate (n-C14:1)  (periplasm)

74. Phospholipase A2 (phosphatidate, n-C14:1) (periplasm) (PLIPA2A141pp), EC 3.1.1.4
   H2O + 1,2-ditetradec-7-enoyl-sn-glycerol 3-phosphate → 1-tetradec-7-enoyl-sn-glycerol 3-phosphate + H+ + Tetradecenoate (n-C14:1)  (periplasm)

75. Lysophospholipase L1 (2-acylglycerophosphotidate, n-C14:1) (periplasm) (LPLIPAL1A141pp), EC 3.1.1.5
   1-tetradec-7-enoyl-sn-glycerol 3-phosphate + H2O → Glycerol 3-phosphate + H+ + Tetradecenoate (n-C14:1)  (periplasm)
   Genes: WP_068452929.1

76. Phospholipase A2 (phosphatidate, n-C16:0) (periplasm) (PLIPA2A160pp), EC 3.1.1.4
   H2O + 1,2-dihexadecanoyl-sn-glycerol 3-phosphate → 1-hexadecanoyl-sn-glycerol 3-phosphate + H+ + Hexadecanoate (n-C16:0)  (periplasm)

77. Lysophospholipase L1 (2-acylglycerophosphotidate, n-C16:0) (periplasm) (LPLIPAL1A160pp), EC 3.1.1.5
   1-hexadecanoyl-sn-glycerol 3-phosphate + H2O → Glycerol 3-phosphate + H+ + Hexadecanoate (n-C16:0)  (periplasm)
   Genes: WP_068452929.1

78. Phospholipase A2 (phosphatidate, n-C16:1) (periplasm) (PLIPA2A161pp)
   H2O + 1,2-dihexadec-9-enoyl-sn-glycerol 3-phosphate → 1-hexadec-9-enoyl-sn-glycerol 3-phosphate + H+ + Hexadecenoate (n-C16:1)  (periplasm)

79. Lysophospholipase L1 (2-acylglycerophosphotidate, n-C16:1) (periplasm) (LPLIPAL1A161pp)
   1-hexadec-9-enoyl-sn-glycerol 3-phosphate + H2O → Glycerol 3-phosphate + H+ + Hexadecenoate (n-C16:1)  (periplasm)
   Genes: WP_068452929.1

80. Phospholipase A2 (phosphatidate, n-C18:0) (periplasm) (PLIPA2A180pp), EC 3.1.1.4
   H2O + 1,2-dioctadecanoyl-sn-glycerol 3-phosphate → 1-octadecanoyl-sn-glycerol 3-phosphate + H+ + Octadecanoate (n-C18:0)  (periplasm)

81. Lysophospholipase L1 (2-acylglycerophosphotidate, n-C18:0) (periplasm) (LPLIPAL1A180pp), EC 3.1.1.5
   1-octadecanoyl-sn-glycerol 3-phosphate + H2O → Glycerol 3-phosphate + H+ + Octadecanoate (n-C18:0)  (periplasm)
   Genes: WP_068452929.1

82. Phospholipase A2 (phosphatidate, n-C18:1) (periplasm) (PLIPA2A181pp)
   H2O + 1,2-dioctadec-11-enoyl-sn-glycerol 3-phosphate → 1-octadec-11-enoyl-sn-glycerol 3-phosphate + H+ + Octadecenoate (n-C18:1)  (periplasm)

83. Lysophospholipase L1 (2-acylglycerophosphotidate, n-C18:1) (periplasm) (LPLIPAL1A181pp)
   1-octadec-11-enoyl-sn-glycerol 3-phosphate + H2O → Glycerol 3-phosphate + H+ + Octadecenoate (n-C18:1)  (periplasm)
   Genes: WP_068452929.1

84. Phospholipase A2 (phosphatidylethanolamine, n-C12:0) (periplasm) (PLIPA2E120pp)
   H2O + Phosphatidylethanolamine (didodecanoyl, n-C12:0) → 1-Acyl-sn-glycero-3-phosphoethanolamine (n-C12:0) + Dodecanoate (n-C12:0) + H+  (periplasm)

85. Lysophospholipase L1 (2-acylglycerophosphoethanolamine, n-C12:0) (periplasm) (LPLIPAL1E120pp)
   1-Acyl-sn-glycero-3-phosphoethanolamine (n-C12:0) + H2O → Dodecanoate (n-C12:0) + Sn-Glycero-3-phosphoethanolamine + H+  (periplasm)
   Genes: WP_068452929.1

86. Glycerophosphodiester phosphodiesterase (Glycerophosphoethanolamine) (GPDDA2pp), EC 3.1.4.46
   Sn-Glycero-3-phosphoethanolamine + H2O → Ethanolamine + Glycerol 3-phosphate + H+  (periplasm)
   Genes: WP_068448678.1

87. Phospholipase A2 (phosphatidylethanolamine, n-C14:0) (periplasm) (PLIPA2E140pp)
   H2O + Phosphatidylethanolamine (ditetradecanoyl, n-C14:0) → 1-Acyl-sn-glycero-3-phosphoethanolamine (n-C14:0) + H+ + Tetradecanoate (n-C14:0)  (periplasm)

88. Lysophospholipase L1 (2-acylglycerophosphoethanolamine, n-C14:0) (periplasm) (LPLIPAL1E140pp)
   1-Acyl-sn-glycero-3-phosphoethanolamine (n-C14:0) + H2O → Sn-Glycero-3-phosphoethanolamine + H+ + Tetradecanoate (n-C14:0)  (periplasm)
   Genes: WP_068452929.1

89. Phospholipase A2 (phosphatidylethanolamine, n-C16:0) (periplasm) (PLIPA2E160pp)
   H2O + Phosphatidylethanolamine (dihexadecanoyl, n-C16:0) → 1-Acyl-sn-glycero-3-phosphoethanolamine (n-C16:0) + H+ + Hexadecanoate (n-C16:0)  (periplasm)

90. Lysophospholipase L1 (2-acylglycerophosphoethanolamine, n-C16:0) (periplasm) (LPLIPAL1E160pp)
   1-Acyl-sn-glycero-3-phosphoethanolamine (n-C16:0) + H2O → Sn-Glycero-3-phosphoethanolamine + H+ + Hexadecanoate (n-C16:0)  (periplasm)
   Genes: WP_068452929.1

91. Phospholipase A2 (phosphatidylethanolamine, n-C16:1) (periplasm) (PLIPA2E161pp)
   H2O + Phosphatidylethanolamine (dihexadec-9enoyl, n-C16:1) → 1-Acyl-sn-glycero-3-phosphoethanolamine (n-C16:1) + H+ + Hexadecenoate (n-C16:1)  (periplasm)

92. Lysophospholipase L1 (2-acylglycerophosphoethanolamine, n-C16:1) (periplasm) (LPLIPAL1E161pp)
   1-Acyl-sn-glycero-3-phosphoethanolamine (n-C16:1) + H2O → Sn-Glycero-3-phosphoethanolamine + H+ + Hexadecenoate (n-C16:1)  (periplasm)
   Genes: WP_068452929.1

93. Phospholipase A2 (phosphatidylethanolamine, n-C18:0) (periplasm) (PLIPA2E180pp)
   H2O + Phosphatidylethanolamine (dioctadecanoyl, n-C18:0) → 1-Acyl-sn-glycero-3-phosphoethanolamine (n-C18:0) + H+ + Octadecanoate (n-C18:0)  (periplasm)

94. Lysophospholipase L1 (2-acylglycerophosphoethanolamine, n-C18:0) (periplasm) (LPLIPAL1E180pp)
   1-Acyl-sn-glycero-3-phosphoethanolamine (n-C18:0) + H2O → Sn-Glycero-3-phosphoethanolamine + H+ + Octadecanoate (n-C18:0)  (periplasm)
   Genes: WP_068452929.1

95. Phospholipase A2 (phosphatidylethanolamine, n-C18:1) (periplasm) (PLIPA2E181pp)
   H2O + Phosphatidylethanolamine (dioctadec-11-enoyl, n-C18:1) → 1-Acyl-sn-glycero-3-phosphoethanolamine (n-C18:1) + H+ + Octadecenoate (n-C18:1)  (periplasm)

96. Lysophospholipase L1 (2-acylglycerophosphoethanolamine, n-C18:1) (periplasm) (LPLIPAL1E181pp)
   1-Acyl-sn-glycero-3-phosphoethanolamine (n-C18:1) + H2O → Sn-Glycero-3-phosphoethanolamine + H+ + Octadecenoate (n-C18:1)  (periplasm)
   Genes: WP_068452929.1

97. Phospholipase A2 (phosphatidylglycerol, n-C16:0) (periplasm) (PLIPA2G160pp)
   H2O + Phosphatidylglycerol (dihexadecanoyl, n-C16:0) → 1-Acyl-sn-glycero-3-phosphoglycerol (n-C16:0) + H+ + Hexadecanoate (n-C16:0)  (periplasm)

98. Lysophospholipase L1 (2-acylglycerophosphoglycerol, n-C16:0) (periplasm) (LPLIPAL1G160pp)
   1-Acyl-sn-glycero-3-phosphoglycerol (n-C16:0) + H2O → Glycerophosphoglycerol + H+ + Hexadecanoate (n-C16:0)  (periplasm)
   Genes: WP_068452929.1

99. Phospholipase A2 (phosphatidylglycerol, n-C18:1) (periplasm) (PLIPA2G181pp)
   H2O + Phosphatidylglycerol (dioctadec-11-enoyl, n-C18:1) → 1-Acyl-sn-glycero-3-phosphoglycerol (n-C18:1) + H+ + Octadecenoate (n-C18:1)  (periplasm)

100. Lysophospholipase L1 (2-acylglycerophosphoglycerol, n-C18:1) (periplasm) (LPLIPAL1G181pp)
   1-Acyl-sn-glycero-3-phosphoglycerol (n-C18:1) + H2O → Glycerophosphoglycerol + H+ + Octadecenoate (n-C18:1)  (periplasm)
   Genes: WP_068452929.1

Genes: WP_068449474.1, WP_068447456.1, WP_068450728.1, WP_068449157.1, WP_068449701.1, WP_068447892.1, WP_068447897.1, WP_068448678.1, WP_082864282.1, WP_068452929.1, WP_068450688.1, WP_068448403.1